Organism: Alloprevotella tannerae ATCC 51259. Proteins placed by automatic annotation (unreviewed entries).

Sub-pathway: L-leucine from 3-methyl-2-oxobutanoate
Step 4 of 4: branched-chain-amino-acid transaminase (EC 2.6.1.42). Genes: ilvE (GCWU000325_00048, C9LCV3)
  L-leucine + 2-oxoglutarate = 4-methyl-2-oxopentanoate + L-glutamate [RHEA:18321]
  L-isoleucine + 2-oxoglutarate = (S)-3-methyl-2-oxopentanoate + L-glutamate [RHEA:24801]
  L-valine + 2-oxoglutarate = 3-methyl-2-oxobutanoate + L-glutamate [RHEA:24813]

Pathway: L-leucine biosynthesis (amino-acid biosynthesis) in Alloprevotella tannerae ATCC 51259.
